Path2Models BMID000000141850: Glycolysis / Gluconeogenesis
Organism: Pseudomonas syringae pv. phaseolicola (strain 1448A / Race 6)
39 reactions and 35 genes.
The model assigns no subsystems; reactions are grouped by the KEGG pathway of their KEGG reaction, so a group may be only a fragment of its pathway. Arrows are two-way because the pipeline did not curate directions.

1. D-fructose-1,6-bisphosphate D-glyceraldehyde-3-phosphate-lyase (glycerone-phosphate-forming) (MNXR2184_i), EC 4.1.2.13
   D-fructofuranose 1,6-bisphosphate(4-) <-> D-glyceraldehyde 3-phosphate + glycerone phosphate  (intracellular)
   Genes: PSPPH_4816
   KEGG R01068, R01070

2. D-glyceraldehyde-3-phosphate:NAD+ oxidoreductase (phosphorylating) (MNXR2549_i), EC 1.2.1.12, 1.2.1.13, 1.2.1.59
   H(+) + NADH(2-) + 3-phosphonato-D-glyceroyl phosphate(4-) <-> D-glyceraldehyde 3-phosphate + NAD(+) + phosphate  (intracellular)
   Genes: PSPPH_1176 or PSPPH_1852
   KEGG R01061

3. D-glyceraldehyde-3-phosphate aldose-ketose-isomerase (MNXR5115_i), EC 5.3.1.1
   glycerone phosphate <-> D-glyceraldehyde 3-phosphate  (intracellular)
   Genes: PSPPH_4195
   KEGG R01015

4. D-glyceraldehyde-3-phosphate:NADP+ oxidoreductase (phosphorylating) (MNXR2550_i), EC 1.2.1.13, 1.2.1.59
   H(+) + 3-phosphonato-D-glyceroyl phosphate(4-) + NADPH <-> NADP(+) + D-glyceraldehyde 3-phosphate + phosphate  (intracellular)
   Genes: PSPPH_1176 or PSPPH_1852
   KEGG R01063

5. Ethanol:NADP+ oxidoreductase (MNXR649_i), EC 1.1.1.1, 1.1.1.184, 1.1.1.191, 1.1.1.2, 1.1.1.21, 1.1.1.215, 1.1.1.263, 1.1.1.265, 1.1.1.283, 1.1.1.71, 1.1.1.72, 1.1.1.79, 1.1.1.91
   H(+) + NADPH + acetaldehyde <-> ethanol + NADP(+)  (intracellular)
   Genes: PSPPH_1961 or PSPPH_3816 or PSPPH_3994
   KEGG R00746

6. ethanol:NAD+ oxidoreductase (MNXR648_i), EC 1.1.1.1, 1.1.1.6, 1.1.1.71, 1.1.1.78
   H(+) + NADH(2-) + acetaldehyde <-> ethanol + NAD(+)  (intracellular)
   Genes: PSPPH_3816 or PSPPH_3994 or PSPPH_1961
   KEGG R00754

7. ethanol:cytochrome c oxidoreductase (MNXR59803_i), EC 1.1.2.8
   2 H(+) + 2 ferrocytochrome c + acetaldehyde <-> 2 ferricytochrome c + ethanol  (intracellular)
   Genes: PSPPH_1961 or PSPPH_3816 or PSPPH_3994
   KEGG R05198

8. ethanol:cytochrome c oxidoreductase (MNXR61040_i), EC 1.1.2.7
   2 H(+) + 2 a reduced cytochrome cL + acetaldehyde <-> ethanol + 2 Cytochrome cL  (intracellular)
   Genes: PSPPH_1961 or PSPPH_3816 or PSPPH_3994
   KEGG R09127

9. Acetaldehyde:NAD+ oxidoreductase (MNXR657_i), EC 1.17.1.4, 1.2.1.18, 1.2.1.19, 1.2.1.21, 1.2.1.22, 1.2.1.24, 1.2.1.28, 1.2.1.3, 1.2.1.31, 1.2.1.32, 1.2.1.36, 1.2.1.39, 1.2.1.41, 1.2.1.46, 1.2.1.47, 1.2.1.48, 1.2.1.5, 1.2.1.69, 1.2.1.8, 1.5.1.12
   H2O + acetaldehyde + NAD(+) <-> 2 H(+) + NADH(2-) + acetate  (intracellular)
   Genes: PSPPH_3324 or PSPPH_3456 or PSPPH_3466 or PSPPH_4666
   KEGG R00710

10. Acetate:CoA ligase (AMP-forming) (MNXR453_i), EC 6.2.1.1
   diphosphate(3-) + AMP + acetyl-CoA(4-) <-> CoA + acetate + ATP  (intracellular)
   Genes: PSPPH_3528
   KEGG R00235

11. Acetaldehyde:NADP+ oxidoreductase (MNXR658_i), EC 1.2.1.3, 1.2.1.4, 1.2.1.5
   H2O + NADP(+) + acetaldehyde <-> 2 H(+) + acetate + NADPH  (intracellular)
   Genes: PSPPH_3324 or PSPPH_3456 or PSPPH_3466 or PSPPH_4666
   KEGG R00711

12. Acetate:CoA ligase (ADP-forming) (MNXR9724_i), EC 6.2.1.13
   CoA + acetate + ATP <-> acetyl-CoA(4-) + ADP + phosphate  (intracellular)
   Genes: PSPPH_3528
   KEGG R00229

13. acetyl-CoA:enzyme N6-(dihydrolipoyl)lysine S-acetyltransferase (MNXR15075_i), EC 2.3.1.12
   dihydrolipoylprotein + acetyl-CoA(4-) <-> CoA + [Dihydrolipoyllysine-residue acetyltransferase] S-acetyldihydrolipoyllysine  (intracellular)
   Genes: PSPPH_0507 or PSPPH_0508 or PSPPH_1982
   KEGG R02569

14. R03270 (MNXR59470_i), EC 1.2.4.1
   H(+) + [Dihydrolipoyllysine-residue acetyltransferase] S-acetyldihydrolipoyllysine + Thiamine diphosphate <-> 2-Hydroxyethyl-ThPP + Enzyme N6-(lipoyl)lysine  (intracellular)
   Genes: PSPPH_0508 or PSPPH_0507 or PSPPH_1982
   KEGG R03270

15. pyruvate:thiamin diphosphate acetaldehydetransferase (decarboxylating) (MNXR59103_i), EC 1.2.4.1, 2.2.1.6, 4.1.1.1
   H(+) + H(+) + pyruvate + Thiamine diphosphate <-> CO(2) + 2-Hydroxyethyl-ThPP  (intracellular)
   Genes: PSPPH_0508 or PSPPH_0872 or PSPPH_0873 or PSPPH_0507 or PSPPH_1982
   KEGG R00014

16. ATP:oxaloacetate carboxy-lyase (transphosphorylating;phosphoenolpyruvate-forming) (MNXR4383_i), EC 4.1.1.49
   CO(2) + ADP + phosphoenolpyruvate <-> ATP + oxaloacetate  (intracellular)
   Genes: PSPPH_5022 or PSPPH_3865
   KEGG R00341

17. GTP:oxaloacetate carboxy-lyase (adding GTP;phosphoenolpyruvate-forming) (MNXR55831_i), EC 4.1.1.32
   H(+) + oxaloacetate + GTP <-> CO(2) + GDP(2-) + phosphoenolpyruvate  (intracellular)
   Genes: PSPPH_3865 or PSPPH_5022
   KEGG R00431

18. pyruvate:ferredoxin 2-oxidoreductase (CoA-acetylating) (MNXR56605_i), EC 1.2.7.-, 1.2.7.1
   H(+) + CO(2) + reduced ferredoxin + acetyl-CoA(4-) <-> CoA + oxidized ferredoxin + pyruvate  (intracellular)
   Genes: PSPPH_0507 or PSPPH_0508 or PSPPH_1982
   KEGG R01196

19. ATP:pyruvate 2-O-phosphotransferase (MNXR4545_i), EC 2.7.1.40
   pyruvate + ATP <-> H(+) + ADP + phosphoenolpyruvate  (intracellular)
   Genes: PSPPH_4039 or PSPPH_1316 or PSPPH_2061
   KEGG R00200

20. 2-phospho-D-glycerate hydro-lyase (phosphoenolpyruvate-forming) (MNXR1898_i), EC 4.2.1.11
   H2O + phosphoenolpyruvate <-> 2-phospho-D-glycerate  (intracellular)
   Genes: PSPPH_3820
   KEGG R00658

21. 2-Phospho-D-glycerate 2,3-phosphomutase (MNXR4195_i), EC 5.4.2.1, 5.4.2.4
   3-phospho-D-glycerate <-> 2-phospho-D-glycerate  (intracellular)
   Genes: PSPPH_4916 or PSPPH_A0112
   KEGG R01518

22. ITP:oxaloacetate carboxy-lyase (adding ITP; phosphoenolpyruvate-forming) (MNXR57656_i), EC 4.1.1.32, 4.1.1.49
   H(+) + CO(2) + phosphoenolpyruvate + IDP <-> ITP(3-) + oxaloacetate  (intracellular)
   Genes: PSPPH_3865 or PSPPH_5022
   KEGG R00726

23. enzyme N6-(dihydrolipoyl)lysine:NAD+ oxidoreductase (MNXR60456_i), EC 1.8.1.4
   H(+) + NADH(2-) + Enzyme N6-(lipoyl)lysine <-> dihydrolipoylprotein + NAD(+)  (intracellular)
   Genes: PSPPH_1982 or PSPPH_1980 or PSPPH_1981 or PSPPH_0507 or PSPPH_0508
   KEGG R07618

24. D-Fructose-1,6-bisphosphate 1-phosphohydrolase (MNXR39683_i), EC 3.1.3.11
   H2O + D-fructofuranose 1,6-bisphosphate(4-) <-> beta-D-fructofuranose 6-phosphate(2-) + phosphate  (intracellular)
   Genes: PSPPH_0353
   KEGG R00762, R04780

25. alpha-D-Glucose 6-phosphate ketol-isomerase (MNXR35757_i), EC 5.3.1.9
   beta-D-fructofuranose 6-phosphate(2-) <-> alpha-D-glucose 6-phosphate(2-)  (intracellular)
   Genes: PSPPH_0852
   KEGG R02740

26. alpha-D-Glucose 1-phosphate 1,6-phosphomutase (MNXR34277_i), EC 5.4.2.10, 5.4.2.2, 5.4.2.5, 5.4.2.6, 5.4.2.8
   alpha-D-glucose 6-phosphate(2-) <-> alpha-D-glucose 1-phosphate(2-)  (intracellular)
   Genes: PSPPH_0207 or PSPPH_2317
   KEGG R00959

27. alpha-D-Glucose 6-phosphate ketol-isomerase (MNXR6501_i), EC 5.1.3.15, 5.3.1.9
   alpha-D-glucose 6-phosphate(2-) <-> beta-D-glucose 6-phosphate(2-)  (intracellular)
   Genes: PSPPH_0852 or PSPPH_5126
   KEGG R02739

28. D-glucose-6-phosphate aldose-ketose-isomerase (MNXR31472_i), EC 5.3.1.9
   beta-D-fructofuranose 6-phosphate(2-) <-> beta-D-glucose 6-phosphate(2-)  (intracellular)
   Genes: PSPPH_0852
   KEGG R00771, R03321

29. ATP:beta-D-glucose 6-phosphotransferase (MNXR5673_i), EC 2.7.1.1, 2.7.1.2
   H(+) + beta-D-glucose 6-phosphate(2-) + ADP <-> beta-D-glucose + ATP  (intracellular)
   Genes: PSPPH_1178
   KEGG R01600

30. D-glucose 1-epimerase (MNXR6549_i), EC 5.1.3.3
   beta-D-glucose <-> alpha-D-glucose  (intracellular)
   Genes: PSPPH_2504
   KEGG R01602

31. ATP:alpha-D-glucose 6-phosphotransferase (MNXR14890_i), EC 2.7.1.1, 2.7.1.2
   H(+) + alpha-D-glucose 6-phosphate(2-) + ADP <-> ATP + alpha-D-glucose  (intracellular)
   Genes: PSPPH_1178
   KEGG R01786

32. alpha-D-Glucose 6-phosphate phosphohydrolase (MNXR14892_i), EC 3.1.3.9
   H2O + alpha-D-glucose 6-phosphate(2-) <-> phosphate + alpha-D-glucose  (intracellular)
   Genes: PSPPH_1178
   KEGG R01788

33. Polyphosphate:D-glucose 6-phosphotransferase (MNXR14977_i), EC 2.7.1.63
   an oligophosphate + alpha-D-glucose <-> an oligophosphate + alpha-D-glucose 6-phosphate(2-)  (intracellular)
   Genes: PSPPH_1178
   KEGG R02189

34. Polyphosphate:D-glucose 6-phosphotransferase (MNXR14975_i), EC 2.7.1.63
   beta-D-glucose + an oligophosphate <-> an oligophosphate + beta-D-glucose 6-phosphate(2-)  (intracellular)
   Genes: PSPPH_1178
   KEGG R02187

35. ADP:D-glucose 6-phosphotransferase (MNXR18585_i), EC 2.7.1.147
   H(+) + AMP + beta-D-glucose 6-phosphate(2-) <-> beta-D-glucose + ADP  (intracellular)
   Genes: PSPPH_1178
   KEGG R09086

36. ADP:D-glucose 6-phosphotransferase (MNXR18584_i), EC 2.7.1.147
   H(+) + AMP + alpha-D-glucose 6-phosphate(2-) <-> ADP + alpha-D-glucose  (intracellular)
   Genes: PSPPH_1178
   KEGG R09085

37. ATP:D-fructose-6-phosphate 1-phosphotransferase (MNXR39694_i), EC 2.7.1.11
   H(+) + D-fructofuranose 1,6-bisphosphate(4-) + ADP <-> ATP + beta-D-fructofuranose 6-phosphate(2-)  (intracellular)
   Genes: PSPPH_0353
   KEGG R00756, R04779

38. ADP:D-fructose-6-phosphate 1-phosphotransferase (MNXR39702_i), EC 2.7.1.146
   H(+) + AMP + D-fructofuranose 1,6-bisphosphate(4-) <-> ADP + beta-D-fructofuranose 6-phosphate(2-)  (intracellular)
   Genes: PSPPH_0353
   KEGG R05805, R09084

39. ATP:3-phospho-D-glycerate 1-phosphotransferase (MNXR4189_i), EC 2.7.2.3
   3-phosphonato-D-glyceroyl phosphate(4-) + ADP <-> 3-phospho-D-glycerate + ATP  (intracellular)
   Genes: PSPPH_4819
   KEGG R01512

Genes: PSPPH_4816, PSPPH_3324, PSPPH_3456, PSPPH_3466, PSPPH_4666, PSPPH_1961, PSPPH_3816, PSPPH_3994, PSPPH_0508, PSPPH_0872, PSPPH_0873, PSPPH_0507, PSPPH_1982, PSPPH_4039, PSPPH_1316, PSPPH_2061, PSPPH_3820, PSPPH_4916, PSPPH_A0112, PSPPH_1176, PSPPH_1852, PSPPH_4195, PSPPH_0353, PSPPH_0852, PSPPH_0207, PSPPH_2317, PSPPH_1178, PSPPH_5126, PSPPH_2504, PSPPH_1980, PSPPH_1981, PSPPH_4819, PSPPH_5022, PSPPH_3865, PSPPH_3528